C5-Branched dibasic acid metabolism - Hymenobacter taeanensis
KEGG pathway hts00660
Organism: Hymenobacter taeanensis (Prokaryotes > Bacteria > Bacteroidota > Hymenobacter)
The steps and any description are KEGG's general ones. This genome's genes are matched to them by orthology.
Class: Metabolism > Carbohydrate metabolism

## Isoleucine biosynthesis, pyruvate => 2-oxobutanoate (module M00535, partly present)
(1) Pyruvate => (R)-2-Methylmalate. Reaction R07399. No gene is listed for this step.
(2) (R)-2-Methylmalate <=> 2-Methylmaleate. (R)-2-Methylmalate <=> 2-Methylmaleate + H2O (R03896, EC 4.2.1.35). Catalysed by 3-isopropylmalate/(R)-2-methylmalate dehydratase large subunit: leuC (HMJ29_00635); 3-isopropylmalate/(R)-2-methylmalate dehydratase small subunit: leuD (HMJ29_00640).
(3) 2-Methylmaleate <=> D-erythro-3-Methylmalate. 2-Methylmaleate + H2O <=> D-erythro-3-Methylmalate (R03898, EC 4.2.1.35). Catalysed by 3-isopropylmalate/(R)-2-methylmalate dehydratase large subunit: leuC; 3-isopropylmalate/(R)-2-methylmalate dehydratase small subunit: leuD.
(4) D-erythro-3-Methylmalate <=> 2-Oxobutanoate. 2-Oxobutanoate + CO2 + NADH + H+ <=> D-erythro-3-Methylmalate + NAD+ (R00994, EC 1.1.1.85). Catalysed by 3-isopropylmalate dehydrogenase: leuB (HMJ29_00645).

## Further reactions
* Pyruvate => (S)-2-Acetolactate. (S)-2-Acetolactate + CO2 <=> 2 Pyruvate (R00226, EC 2.2.1.6). Catalysed by acetolactate synthase I/II/III large subunit: ilvB (HMJ29_00605); acetolactate synthase I/III small subunit: ilvN (HMJ29_00610).
* Itaconate <=> Itaconyl-CoA. ATP + Itaconate + CoA <=> ADP + Orthophosphate + Itaconyl-CoA (R02404, EC 6.2.1.5). Catalysed by succinyl-CoA synthetase alpha subunit: sucD (HMJ29_10760); succinyl-CoA synthetase beta subunit: sucC (HMJ29_13780).
